A KEGG organism pathway
Organism: Ciconia boyciana (Oriental stork) (Eukaryotes > Animals > Birds > other Neoaves)
Genes are placed on KEGG's reference pathway by orthology. The organism may not use every step.
Only part of this genome's gene assignments is listed here.

Interactions and regulation (reference wiring, genes placed by orthology):
Key: -> activation, -| inhibition, => induced expression, =| repressed expression, --- binding, -+- dissociation, ..> indirect effect, -/- lost interaction, ... state change.
GNRH1 -> 140644030 [GNRHR]/140655530 [GNRHR]/140655782 [GNRHR]
140644030 [GNRHR]/140655530 [GNRHR]/140655782 [GNRHR] -> GNAS; GNAQ/GNA11/140650776 [GNAQ]
GNAS -> ADCY1 group (ADCY1, ADCY2, ADCY3, ADCY5, ADCY6, ADCY7, ADCY8, ADCY9)
ADCY1 group is linked to PRKACB/140645145 [PKA] via 3',5'-Cyclic AMP
PRKACB/140645145 [PKA] -> ATF4 (phosphorylation)
GNAQ/GNA11/140650776 [GNAQ] -> PLCB4 group (PLCB4, PLCB1, PLCB2, PLCB3)
PLCB4 group is linked to ITPR1/ITPR2 via D-myo-Inositol 1,4,5-trisphosphate
PLCB4 group is linked to PRKCA/PRKCB/PRKCD via Diacylglycerol
ITPR1/ITPR2 is linked to CALM3 group (CALM3, CALM2, CALM1, CALML4, 140652748 [CALM]) via Calcium cation
CALM3 group -> CAMK2B group (CAMK2B, CAMK2D, CAMK2G, CAMK2A)
PRKCA/PRKCB/PRKCD ..> MAP3K1 group (MAP3K1, MAP3K2, MAP3K3, MAP3K4, 140648569 [MAP3K3]); MAPK7; 140652926 [PLA2G4]/140652930 [PLA2G4]; PLD1; SRC; PTK2B; MMP14
PRKCA/PRKCB/PRKCD -> RAF1 (phosphorylation)
MAP3K1 group -> MAP2K3/MAP2K6 (phosphorylation)
MAP2K3/MAP2K6 -> MAPK14 group (MAPK14, MAPK13, MAPK12, MAPK11) (phosphorylation)
MMP14 --- MMP2
MMP2 -> HBEGF
HBEGF -> EGFR
EGFR -> GRB2
GRB2 -> SOS1/SOS2
SOS1/SOS2 -> HRAS/KRAS/NRAS
HRAS/KRAS/NRAS -> RAF1
RAF1 -> MAP2K1/MAP2K2 (phosphorylation)
MAP2K1/MAP2K2 -> MAPK1 (phosphorylation)
SRC ..> CDC42
SRC -> EGFR (phosphorylation)
SRC -> HRAS/KRAS/NRAS (indirect effect)
CDC42 ..> MAP3K1
MAP3K1 -> MAP2K4/MAP2K7 (phosphorylation)
MAP2K4/MAP2K7 -> MAPK10/MAPK8/MAPK9 (phosphorylation)
MAPK10/MAPK8/MAPK9 -> JUN (phosphorylation)

Genes:
PLD1 (140653823): phospholipase D1/2 [K01115; EC 3.1.4.4]
MMP2 (140657169): matrix metalloproteinase-2 (gelatinase A) [K01398; EC 3.4.24.24]
CALM3 (140645399): calmodulin [K02183]
CALM2 (140649478): calmodulin [K02183]
CALM1 (140652734): calmodulin [K02183]
140652748: calmodulin [K02183]
CALML4 (140656071): calmodulin [K02183]
PRKCA (140660338): classical protein kinase C alpha type [K02677; EC 2.7.11.13]
HRAS (140653532): GTPase HRas [K02833]
SOS1 (140649684): son of sevenless [K03099]
SOS2 (140653346): son of sevenless [K03099]
140644030: gonadotropin-releasing hormone II receptor-like [K04280]
140655530: gonadotropin-releasing hormone receptor-like [K04280]
140655782: gonadotropin-releasing hormone II receptor-like [K04280]
140645145: protein kinase A [K04345; EC 2.7.11.11]
PRKACB (140654040): protein kinase A [K04345; EC 2.7.11.11]
EGFR (140648055): epidermal growth factor receptor [K04361; EC 2.7.10.1]
GRB2 (140660411): growth factor receptor-bound protein 2 [K04364]
RAF1 (140658219): RAF proto-oncogene serine/threonine-protein kinase [K04366; EC 2.7.11.1]
MAP2K1 (140655578): mitogen-activated protein kinase kinase 1 [K04368; EC 2.7.12.2]
MAP2K2 (140643544): mitogen-activated protein kinase kinase 2 [K04369; EC 2.7.12.2]
MAPK1 (140660116): mitogen-activated protein kinase 1/3 [K04371; EC 2.7.11.24]
ATF4 (140654892): cyclic AMP-dependent transcription factor ATF-4 [K04374]
CDC42 (140661574): cell division control protein 42 [K04393]
MAP3K1 (140650797): mitogen-activated protein kinase kinase kinase 1 [K04416; EC 2.7.11.25]
MAP3K2 (140657296): mitogen-activated protein kinase kinase kinase 2 [K04420; EC 2.7.11.25]
140648569: mitogen-activated protein kinase kinase kinase 3 [K04421; EC 2.7.11.25]
MAP3K3 (140662290): mitogen-activated protein kinase kinase kinase 3 [K04421; EC 2.7.11.25]
MAP3K4 (140649269): mitogen-activated protein kinase kinase kinase 4 [K04428; EC 2.7.11.25]
MAP2K4 (140660367): mitogen-activated protein kinase kinase 4 [K04430; EC 2.7.12.2]
MAP2K7 (140645171): mitogen-activated protein kinase kinase 7 [K04431; EC 2.7.12.2]
MAP2K3 (140658961): mitogen-activated protein kinase kinase 3 [K04432; EC 2.7.12.2]
MAP2K6 (140660325): mitogen-activated protein kinase kinase 6 [K04433; EC 2.7.12.2]
MAPK10 (140652311): mitogen-activated protein kinase 8/9/10 (c-Jun N-terminal kinase) [K04440; EC 2.7.11.24]
MAPK8 (140656149): mitogen-activated protein kinase 8/9/10 (c-Jun N-terminal kinase) [K04440; EC 2.7.11.24]
MAPK9 (140656311): mitogen-activated protein kinase 8/9/10 (c-Jun N-terminal kinase) [K04440; EC 2.7.11.24]
MAPK14 (140643108): p38 MAP kinase [K04441; EC 2.7.11.24]
MAPK13 (140643109): p38 MAP kinase [K04441; EC 2.7.11.24]
MAPK12 (140651354): p38 MAP kinase [K04441; EC 2.7.11.24]
MAPK11 (140651372): p38 MAP kinase [K04441; EC 2.7.11.24]
JUN (140654638): transcription factor AP-1 [K04448]
MAPK7 (140645670): mitogen-activated protein kinase 7 [K04464; EC 2.7.11.24]
CAMK2B (140643919): calcium/calmodulin-dependent protein kinase (CaM kinase) II [K04515; EC 2.7.11.17]
CAMK2D (140651798): calcium/calmodulin-dependent protein kinase (CaM kinase) II [K04515; EC 2.7.11.17]
CAMK2G (140656221): calcium/calmodulin-dependent protein kinase (CaM kinase) II [K04515; EC 2.7.11.17]
CAMK2A (140656386): calcium/calmodulin-dependent protein kinase (CaM kinase) II [K04515; EC 2.7.11.17]
GNAS (140659287): guanine nucleotide-binding protein G(s) subunit alpha [K04632]
GNAQ (140650600): guanine nucleotide-binding protein G(q) subunit alpha [K04634]
140650776: guanine nucleotide-binding protein G(q) subunit alpha [K04634]
GNA11 (140643428): guanine nucleotide-binding protein subunit alpha-11 [K04635]
CACNA1C (140656971): voltage-dependent calcium channel L type alpha-1C [K04850]
CACNA1D (140658039): voltage-dependent calcium channel L type alpha-1D [K04851]
CACNA1F (140645560): voltage-dependent calcium channel L type alpha-1F [K04853]
CACNA1S (140643112): voltage-dependent calcium channel L type alpha-1S [K04857]
ITPR1 (140657951): inositol 1,4,5-triphosphate receptor type 1 [K04958]
ITPR2 (140657814): inositol 1,4,5-triphosphate receptor type 2 [K04959]
FSHB (140653400): follitropin subunit beta [K05250]
GNRH1 (140643878): gonadotropin-releasing hormone [K05252]
SRC (140659348): tyrosine-protein kinase Src [K05704; EC 2.7.10.2]
PLCB4 (140649771): phosphatidylinositol phospholipase C, beta [K05858; EC 3.1.4.11]
PLCB1 (140649772): phosphatidylinositol phospholipase C, beta [K05858; EC 3.1.4.11]
PLCB2 (140653255): phosphatidylinositol phospholipase C, beta [K05858; EC 3.1.4.11]
PLCB3 (140660567): phosphatidylinositol phospholipase C, beta [K05858; EC 3.1.4.11]
PTK2B (140650181): focal adhesion kinase 2 [K05871; EC 2.7.10.2]
PRKCD (140658118): novel protein kinase C delta type [K06068; EC 2.7.11.13]
MMP14 (140645789): matrix metalloproteinase-14 (membrane-inserted) [K07763; EC 3.4.24.80]
KRAS (140657767): GTPase KRas [K07827]
NRAS (140643281): GTPase NRas [K07828]
ADCY1 (140647034): adenylate cyclase 1 [K08041; EC 4.6.1.1]
ADCY2 (140647888): adenylate cyclase 2 [K08042; EC 4.6.1.1]
ADCY3 (140650189): adenylate cyclase 3 [K08043; EC 4.6.1.1]
ADCY5 (140657672): adenylate cyclase 5 [K08045; EC 4.6.1.1]
ADCY6 (140644520): adenylate cyclase 6 [K08046; EC 4.6.1.1]
ADCY7 (140656354): adenylate cyclase 7 [K08047; EC 4.6.1.1]
ADCY8 (140647359): adenylate cyclase 8 [K08048; EC 4.6.1.1]
ADCY9 (140659002): adenylate cyclase 9 [K08049; EC 4.6.1.1]
140644655: LOW QUALITY PROTEIN: lutropin subunit beta-like [K08521]
CGA (140649982): glycoprotein hormones alpha chain [K08522]
HBEGF (140657064): heparin-binding EGF-like growth factor [K08523]
140652926: cytosolic phospholipase A2 epsilon-like [K16342; EC 3.1.1.4]
140652930: cytosolic phospholipase A2 epsilon-like [K16342; EC 3.1.1.4]
PRKCB (140658990): classical protein kinase C beta type [K19662; EC 2.7.11.13]

This pathway is GnRH signaling pathway - Ciconia boyciana (Oriental stork).
KEGG pathway cboy04912
Class: Organismal Systems > Endocrine system
